Organism: Flammeovirga MY04, genome GCF_001682195.2 (Bacteroidota); 11 of 18 orthologous groups of one pathway present.

- Pgi, Glucose-6-phosphate isomerase (COG0166; EC 5.3.1.9): MY04_RS08830 (WP_066208742.1, 548 aa)
  alpha-D-glucose 6-phosphate = beta-D-fructose 6-phosphate
- OxdD, Oxalate decarboxylase/archaeal phosphoglucose isomerase (COG2140; EC 5.3.1.9): MY04_RS26120 (WP_066215892.1, 262 aa), MY04_RS26135 (WP_066215898.1, 187 aa)
  alpha-D-glucose 6-phosphate = beta-D-fructose 6-phosphate
- PfkA, 6-phosphofructokinase, ATP- or PPi-dependent (COG0205; EC 2.7.1.11;EC 2.7.1.90): MY04_RS00210 (WP_066204595.1, 447 aa), MY04_RS17170 (WP_066211680.1, 323 aa)
  beta-D-fructose 6-phosphate + ATP = beta-D-fructose 1,6-bisphosphate + ADP + H(+); beta-D-fructose 6-phosphate + diphosphate = beta-D-fructose 1,6-bisphosphate + phosphate + H(+)
- RbsK, 6-phosphofructokinase, ribokinase family (COG0524; EC 2.7.1.11): MY04_RS09915 (WP_066209179.1, 302 aa), MY04_RS12740 (WP_066210137.1, 332 aa), MY04_RS18560 (WP_066212139.1, 301 aa), MY04_RS21265 (WP_066216674.1, 332 aa), MY04_RS26515 (WP_066216057.1, 309 aa), MY04_RS27255 (WP_066216380.1, 285 aa)
  beta-D-fructose 6-phosphate + ATP = beta-D-fructose 1,6-bisphosphate + ADP + H(+)
- Fba, Fructose bisphosphate aldolase, class II (COG0191; EC 4.1.2.13): MY04_RS00330 (WP_066204661.1, 361 aa), MY04_RS18570 (WP_066213441.1, 290 aa)
  beta-D-fructose 1,6-bisphosphate = D-glyceraldehyde 3-phosphate + dihydroxyacetone phosphate
- TpiA, Triosephosphate isomerase (COG0149; EC 5.3.1.1): MY04_RS16730 (WP_066211507.1, 253 aa)
  D-glyceraldehyde 3-phosphate = dihydroxyacetone phosphate
- GapA, Glyceraldehyde-3-phosphate dehydrogenase (COG0057; EC 1.2.1.12): MY04_RS03820 (WP_066206572.1, 333 aa)
  D-glyceraldehyde 3-phosphate + phosphate + NAD(+) = (2R)-3-phospho-glyceroyl phosphate + NADH + H(+)
- Pgk, 3-phosphoglycerate kinase (COG0126; EC 2.7.2.3): MY04_RS10760 (WP_066209548.1, 395 aa)
  (2R)-3-phosphoglycerate + ATP = (2R)-3-phospho-glyceroyl phosphate + ADP
- GpmI, Phosphoglycerate mutase, BPG-independent (COG0696; EC 5.4.2.12): MY04_RS18215 (WP_066212040.1, 507 aa)
  (2R)-2-phosphoglycerate = (2R)-3-phosphoglycerate
- Eno, Enolase (COG0148; EC 4.2.1.11): MY04_RS06630 (WP_066207875.1, 432 aa), MY04_RS07220 (WP_066208081.1, 423 aa), MY04_RS11910 (WP_066209972.1, 431 aa)
  (2R)-2-phosphoglycerate = phosphoenolpyruvate + H2O
- PykF, Pyruvate kinase (COG0469; EC 2.7.1.40): MY04_RS05450 (WP_066207440.1, 476 aa)
  pyruvate + ATP = phosphoenolpyruvate + ADP + H(+)
Not found in this genome: Glk (COG0837), Hxk (COG5026), Pfk2 (COG4809), Fba1 (COG3588), FbaB (COG1830), GpmA (COG0588), ApgM (COG3635)

Pathway or system: Glycolysis.
